Pathway: Butanoate metabolism - Ligilactobacillus acidipiscis
KEGG pathway laca00650
Organism: Ligilactobacillus acidipiscis (Prokaryotes > Bacteria > Bacilli > Ligilactobacillus)
The steps and any description are KEGG's general ones. This genome's genes are matched to them by orthology.
Class: Metabolism > Carbohydrate metabolism

[Reactions]
  Acetyl-CoA <=> Acetoacetyl-CoA. 2 Acetyl-CoA <=> CoA + Acetoacetyl-CoA (R00238, EC 2.3.1.9). Catalysed by acetyl-CoA C-acetyltransferase: LAC1533_0101.
  Acetoacetyl-CoA + Acetyl-CoA => (S)-3-Hydroxy-3-methylglutaryl-CoA. (S)-3-Hydroxy-3-methylglutaryl-CoA + CoA <=> Acetyl-CoA + H2O + Acetoacetyl-CoA (R01978, EC 2.3.3.10). Catalysed by hydroxymethylglutaryl-CoA synthase: LAC1533_1322.
  Succinate semialdehyde => Succinate. Succinate semialdehyde + NAD+ + H2O <=> Succinate + NADH + H+ (R00713, EC 1.2.1.16). Catalysed by succinate-semialdehyde dehydrogenase / glutarate-semialdehyde dehydrogenase: LAC1533_0330, LAC1533_2326.
  Succinate semialdehyde => Succinate. Succinate semialdehyde + NADP+ + H2O <=> Succinate + NADPH + H+ (R00714, EC 1.2.1.16, 1.2.1.79). Catalysed by succinate-semialdehyde dehydrogenase / glutarate-semialdehyde dehydrogenase: LAC1533_0330, LAC1533_2326.
  Pyruvate => Acetyl-CoA. Acetyl-CoA + Formate <=> CoA + Pyruvate (R00212, EC 2.3.1.54). Catalysed by formate C-acetyltransferase: LAC1533_0114.
  Pyruvate => (S)-2-Acetolactate. (S)-2-Acetolactate + CO2 <=> 2 Pyruvate (R00226, EC 2.2.1.6). Catalysed by acetolactate synthase I/II/III large subunit: LAC1533_0714.
  (S)-2-Acetolactate => (R)-Acetoin. (S)-2-Acetolactate <=> (R)-Acetoin + CO2 (R02948, EC 4.1.1.5). Catalysed by acetolactate decarboxylase: LAC1533_0715.
  (R)-Acetoin <=> (R,R)-Butane-2,3-diol. (R,R)-Butane-2,3-diol + NAD+ <=> (R)-Acetoin + NADH + H+ (R02946, EC 1.1.1.4). Catalysed by (R,R)-butanediol dehydrogenase / meso-butanediol dehydrogenase / diacetyl reductase: LAC1533_0064; meso-butanediol dehydrogenase / (S,S)-butanediol dehydrogenase / diacetyl reductase: LAC1533_0310, LAC1533_2134, LAC1533_1840.
  Diacetyl => (R)-Acetoin. (R)-Acetoin + NAD+ <=> Diacetyl + NADH + H+ (R02855, EC 1.1.1.303). Catalysed by (R,R)-butanediol dehydrogenase / meso-butanediol dehydrogenase / diacetyl reductase: LAC1533_0064; meso-butanediol dehydrogenase / (S,S)-butanediol dehydrogenase / diacetyl reductase: LAC1533_0310, LAC1533_2134, LAC1533_1840.
  Diacetyl => (S)-Acetoin. Diacetyl + NADH + H+ <=> (S)-Acetoin + NAD+ (R09078, EC 1.1.1.304). Catalysed by meso-butanediol dehydrogenase / (S,S)-butanediol dehydrogenase / diacetyl reductase: LAC1533_0310, LAC1533_2134, LAC1533_1840.
  (S)-Acetoin <=> (S,S)-Butane-2,3-diol. (S,S)-Butane-2,3-diol + NAD+ <=> (S)-Acetoin + NADH + H+ (R03707, EC 1.1.1.76). Catalysed by meso-butanediol dehydrogenase / (S,S)-butanediol dehydrogenase / diacetyl reductase: LAC1533_0310, LAC1533_2134, LAC1533_1840.
  Butanal => Butanoyl-CoA. Butanal + CoA + NAD+ <=> Butanoyl-CoA + NADH + H+ (R01172, EC 1.2.1.10). Catalysed by acetaldehyde dehydrogenase / alcohol dehydrogenase: Alcohol dehydrogenase (LAC1533_2235).
  Crotonoyl-CoA <=> (S)-3-Hydroxybutanoyl-CoA. (S)-3-Hydroxybutanoyl-CoA <=> Crotonoyl-CoA + H2O (R03026, EC 4.2.1.150). Catalysed by short-chain-enoyl-CoA hydratase: LAC1533_0104.
  (S)-3-Hydroxybutanoyl-CoA <=> Acetoacetyl-CoA. (S)-3-Hydroxybutanoyl-CoA + NADP+ <=> Acetoacetyl-CoA + NADPH + H+ (R01976, EC 1.1.1.157). Catalysed by 3-hydroxybutyryl-CoA dehydrogenase: LAC1533_0103.
  meso-2,3-Butanediol <=> (S)-Acetoin. meso-2,3-Butanediol + NAD+ <=> (S)-Acetoin + NADH + H+ (R10504, EC 1.1.1.-). Catalysed by (R,R)-butanediol dehydrogenase / meso-butanediol dehydrogenase / diacetyl reductase: LAC1533_0064.
  meso-2,3-Butanediol <=> (R)-Acetoin. meso-2,3-Butanediol + NAD+ <=> (R)-Acetoin + NADH + H+ (R10505, EC 1.1.1.-). Catalysed by meso-butanediol dehydrogenase / (S,S)-butanediol dehydrogenase / diacetyl reductase: LAC1533_0310, LAC1533_2134, LAC1533_1840.

[Compounds on the reference map, across all species]
Pyruvate; Acetyl-CoA; L-Glutamate; 2-Oxoglutarate; Succinate; Succinyl-CoA; Fumarate; Methanol; Butanoyl-CoA; Acetoacetate; Acetone; Succinate semialdehyde; Butanoic acid; Acetoacetyl-CoA; 4-Aminobutanoate; (S)-3-Hydroxy-3-methylglutaryl-CoA; (R)-Malate; Diacetyl; (R)-Acetoin; Crotonoyl-CoA; 4-Hydroxybutanoic acid; (R)-3-Hydroxybutanoate; (S)-3-Hydroxybutanoyl-CoA; Maleic acid; Butanal; (S)-Acetoin; Propan-2-ol; Vinylacetyl-CoA; Glutaconyl-1-CoA; Butanoylphosphate; 2-Hydroxyglutarate; (R,R)-Butane-2,3-diol; (S,S)-Butane-2,3-diol; 2-Hydroxyglutaryl-CoA; (R)-3-Hydroxybutanoyl-CoA; (R)-3-((R)-3-Hydroxybutanoyloxy)butanoate; (S)-2-Acetolactate; 1-Butanol; Poly-beta-hydroxybutyrate; 3-Butynoate; 3-Butyn-1-al; 3-Butyn-1-ol; 4-Hydroxybutyryl-CoA; Methyl acetate; meso-2,3-Butanediol; Propane; Butane

[Related pathways]
  Glycolysis / Gluconeogenesis; Citrate cycle (TCA cycle); Alanine, aspartate and glutamate metabolism; Arginine and proline metabolism; Pyruvate metabolism; Vitamin B6 metabolism
